L-tyrosine biosynthesis in Cladophialophora immunda

Class: Amino-acid biosynthesis. Proteins placed by automatic annotation (unreviewed entries).

Sub-pathway: (4-hydroxyphenyl)pyruvate from prephenate (NADP(+) route)
Step 1 of 1: prephenate dehydrogenase (NADP(+)) (EC 1.3.1.13). Genes: PV07_04099 (A0A0D2DA62)
  prephenate + NADP(+) = 3-(4-hydroxyphenyl)pyruvate + CO2 + NADPH [RHEA:21640]
